Fatty acid beta-oxidation in Vreelandella hamiltonii

Class: Lipid metabolism. Proteins placed by automatic annotation (unreviewed entries).

Member: long-chain-acyl-CoA dehydrogenase (EC 1.3.8.8); medium-chain acyl-CoA dehydrogenase (EC 1.3.8.7). Genes: fadE (GCM10007157_29110, A0A8H9LXF1)
  a long-chain 2,3-saturated fatty acyl-CoA + oxidized [electron-transfer flavoprotein] + H(+) = a long-chain (2E)-enoyl-CoA + reduced [electron-transfer flavoprotein] [RHEA:17721]
  a medium-chain 2,3-saturated fatty acyl-CoA + oxidized [electron-transfer flavoprotein] + H(+) = a medium-chain (2E)-enoyl-CoA + reduced [electron-transfer flavoprotein] [RHEA:14477]
Member: acetyl-CoA C-acyltransferase (EC 2.3.1.16). Genes: fadA (GCM10007157_16070, A0A8H9I4J8)
  an acyl-CoA + acetyl-CoA = a 3-oxoacyl-CoA + CoA [RHEA:21564]
Member: 3-hydroxyacyl-CoA dehydrogenase (EC 1.1.1.35). Genes: fadB (GCM10007157_16060, A0A8H9LW50)
  a (3S)-3-hydroxyacyl-CoA + NAD(+) = a 3-oxoacyl-CoA + NADH + H(+) [RHEA:22432]
